2-deoxy-D-ribose 1-phosphate degradation in Corynebacterium hylobatis

Class: Carbohydrate degradation. Proteins placed by automatic annotation (unreviewed entries).

Sub-pathway: D-glyceraldehyde 3-phosphate and acetaldehyde from 2-deoxy-alpha-D-ribose 1-phosphate
Step 2 of 2: deoxyribose-phosphate aldolase (EC 4.1.2.4). Genes: deoC (EAH68_10140, A0A3S0AVI1)
  2-deoxy-D-ribose 5-phosphate = D-glyceraldehyde 3-phosphate + acetaldehyde [RHEA:12821]
